Organism: Tetragenococcus muriaticus 3MR10-3. Proteins placed by automatic annotation (unreviewed entries).

Sub-pathway: AMP from ADP
Step 1 of 1: adenylate kinase (EC 2.7.4.3). Genes: adk (TMU3MR103_1926, A0A091BXW7)
  AMP + ATP = 2 ADP [RHEA:12973]

Sub-pathway: AMP from adenine
Step 1 of 1: adenine phosphoribosyltransferase (EC 2.4.2.7). Genes: apt (TMU3MR103_1143, A0A091C3A2)
  AMP + diphosphate = 5-phospho-alpha-D-ribose 1-diphosphate + adenine [RHEA:16609]

Pathway: AMP biosynthesis via salvage pathway (purine metabolism) in Tetragenococcus muriaticus 3MR10-3.
